# A6IGH2
Organism: Rattus norvegicus (translated from human by orthology)
Evidence: text mining, prediction, high-throughput screens or automatic expansion of pathway diagrams; not curated as such by hand
Identifier: A6IGH2

Text-mined or predicted regulation:
Hsf1 induces transcription of A6IGH2 [GEREDB; PMID 17024176]
Transcription factors without a cited paper, each regulates transcription of A6IGH2: A0A8I5ZMQ8, E2f4, Egr1, Epas1, Ets1, Fos, Gata2, Gata3, Hnf4a, Mitf, Prdm14, Tal1, Tfap2c, Tp53 [PAZAR, DoRothEA confidence D]; Foxa1 [HOCOMOCO, PAZAR, DoRothEA confidence C]; Pax5, Rad21 [ENCODE-proximal]; Runx1 [ARACNe-GTEx, PAZAR, DoRothEA confidence D]